Carbohydrate-active enzymes of one genome, by CAZy family (locus or protein name [GenBank protein]).
Glycoside Hydrolases (GH) in 139 proteins; GlycosylTransferases (GT) in 39 proteins; Polysaccharide Lyases (PL) in 42 proteins; Carbohydrate Esterases (CE) in 10 proteins; Auxiliary Activitys (AA) in 1 proteins; Carbohydrate-Binding Modules (CBM) in 123 proteins

GH1
  AB1S64_02630 [XOU77020.1]
  AB1S64_14090 [XOU75222.1]
GH2
  AB1S64_15165 [XOU75426.1]
  AB1S64_06030 (GalB) [XOU77686.1]
  AB1S64_20550 [XOU76455.1]
  AB1S64_14600 [XOU75318.1]
  AB1S64_07510 [XOU77968.1]
  AB1S64_17965 [XOU75953.1]
  AB1S64_01240 (GalA) [XOU76749.1]
GH3
  AB1S64_05605 [XOU77602.1]
  AB1S64_20290 [XOU76407.1]
  AB1S64_07300 [XOU77927.1]
  AB1S64_08220 [XOU78097.1]
  AB1S64_11710 (NagZ) [XOU74770.1]
  AB1S64_13595 [XOU75130.1]
GH5
  AB1S64_09210 [XOU78289.1]
  AB1S64_07965 [XOU78054.1]
  AB1S64_13120 [XOU75038.1]
  AB1S64_18870 [XOU76127.1]
  AB1S64_19895 [XOU76330.1]
  AB1S64_15580 [XOU78577.1]
GH5+CBM10+CBM10+CBM10
  AB1S64_18110 [XOU75982.1]
GH5+CBM10+CBM2
  AB1S64_00245 [XOU78596.1]
GH5+CBM6
  AB1S64_05640 [XOU77609.1]
  AB1S64_05705 [XOU77621.1]
  AB1S64_04460 [XOU77377.1]
  AB1S64_05645 [XOU77610.1]
GH5+CBM6+CBM6
  AB1S64_08235 [XOU78099.1]
GH5+CBM6+CBM6+CBM13
  AB1S64_05725 [XOU77625.1]
GH5+CBM6+CBM81
  AB1S64_04470 [XOU77379.1]
GH9
  AB1S64_18610 [XOU76077.1]
  AB1S64_18220 [XOU76003.1]
GH9+CBM10+CBM2
  AB1S64_18145 [XOU75989.1]
GH10
  AB1S64_07505 [XOU77967.1]
GH11
  AB1S64_17875 (fragment) [XOU75936.1]
GH11+CBM60+CBM60+CE4+CBM10
  AB1S64_05430 [XOU77568.1]
GH13
  AB1S64_04600 [XOU77405.1]
  AB1S64_18585 [XOU76072.1]
  AB1S64_18395 [XOU76038.1]
  AB1S64_18440 [XOU76047.1]
  AB1S64_18620 [XOU76079.1]
  AB1S64_18540 [XOU76064.1]
GH13+CBM20
  AB1S64_06015 [XOU77683.1]
GH15
  AB1S64_18400 [XOU76039.1]
GH16+CBM32
  AB1S64_05650 [XOU77611.1]
GH16+CBM4
  AB1S64_06370 [XOU77753.1]
GH16+CBM4+CBM32+CBM32
  AB1S64_13825 [XOU75172.1]
GH16+CBM6+CBM6
  AB1S64_15175 [XOU75428.1]
GH16+CBM6+CBM6+CBM56
  AB1S64_14095 [XOU75223.1]
GH16+CBMnc+CBM115
  AB1S64_05055 [XOU77494.1]
GH16+GH128+CBM6+CBM32+CBM32
  AB1S64_06105 [XOU77701.1]
GH18+CBM5
  AB1S64_00705 [XOU76644.1]
GH18+GH18
  AB1S64_01300 [XOU76761.1]
GH20
  AB1S64_05550 [XOU77592.1]
  AB1S64_04335 [XOU77355.1]
GH23
  AB1S64_16730 [XOU78581.1]
  AB1S64_11770 [XOU74782.1]
  AB1S64_13645 (MltF) [XOU75140.1]
GH23+CBM50+CBM50+CBM50
  AB1S64_10535 [XOU74544.1]
GH27
  AB1S64_13005 [XOU75020.1]
GH28
  AB1S64_16480 [XOU75670.1]
GH30
  AB1S64_05715 [XOU77623.1]
GH30+CBM6+CBM6+CBM13
  AB1S64_05730 [XOU77626.1]
GH31
  AB1S64_08205 [XOU78094.1]
GH35
  AB1S64_08200 [XOU78093.1]
GH43
  AB1S64_17335 [XOU75829.1]
  AB1S64_17345 [XOU75831.1]
  AB1S64_17390 [XOU75840.1]
  AB1S64_16515 [XOU75677.1]
  AB1S64_17150 [XOU75793.1]
  AB1S64_17350 [XOU75832.1]
  AB1S64_04105 [XOU77309.1]
GH43+CBM13
  AB1S64_17325 [XOU75827.1]
GH43+CBM6+CBM2+CBM22+GH10
  AB1S64_02590 [XOU77012.1]
GH43+CBM91
  AB1S64_18410 [XOU76041.1]
  AB1S64_12670 [XOU74955.1]
GH50
  AB1S64_15170 [XOU75427.1]
  AB1S64_07450 [XOU77956.1]
GH51
  AB1S64_11825 [XOU74793.1]
GH53
  AB1S64_17970 [XOU75954.1]
  AB1S64_06580 [XOU77793.1]
GH53+CBMnc
  AB1S64_02110 [XOU76918.1]
GH55
  AB1S64_00290 [XOU76566.1]
GH63
  AB1S64_17070 [XOU75777.1]
GH67
  AB1S64_16090 [XOU75592.1]
GH73
  AB1S64_09615 (FlgJ) [XOU78366.1]
GH77
  AB1S64_16310 (MalQ) [XOU75636.1]
GH79
  AB1S64_05040 [XOU77491.1]
GH81+CBM56
  AB1S64_06545 [XOU77786.1]
GH86
  AB1S64_07420 [XOU77950.1]
GH94
  AB1S64_16740 [XOU75715.1]
  AB1S64_14415 [XOU75285.1]
GH95
  AB1S64_08190 [XOU78091.1]
GH97
  AB1S64_17330 [XOU75828.1]
  AB1S64_08210 [XOU78095.1]
  AB1S64_18460 (fragment) [XOU78587.1]
  AB1S64_08900 [XOU78230.1]
GH103
  AB1S64_04010 (MltB) [XOU77291.1]
GH105
  AB1S64_06675 [XOU77811.1]
  AB1S64_00890 [XOU76680.1]
  AB1S64_14615 [XOU75321.1]
  AB1S64_16490 [XOU75672.1]
GH108
  AB1S64_01750 [XOU76849.1]
GH115
  AB1S64_11890 [XOU74806.1]
GH117
  AB1S64_07385 [XOU77943.1]
GH128+CBM6
  AB1S64_13820 [XOU75171.1]
GH130
  AB1S64_18880 [XOU76129.1]
GH146
  AB1S64_17385 [XOU75839.1]
GH147
  AB1S64_18345 [XOU76028.1]
GH154
  AB1S64_00885 [XOU76679.1]
GH158
  AB1S64_04365 [XOU77360.1]
GH178
  AB1S64_19005 [XOU76153.1]
GHnc
  AB1S64_11210 [XOU74673.1]
  AB1S64_00810 [XOU76664.1]
  AB1S64_19510 [XOU76254.1]
  AB1S64_01070 [XOU76715.1]
GHnc+CBM6+CBM6
  AB1S64_06555 [XOU77788.1]
GT1
  AB1S64_12665 [XOU74954.1]
GT2
  AB1S64_18165 [XOU75992.1]
  AB1S64_09540 [XOU78351.1]
  AB1S64_03045 [XOU77100.1]
  AB1S64_20580 [XOU76461.1]
  AB1S64_16910 [XOU75747.1]
  AB1S64_01950 [XOU76887.1]
  AB1S64_11800 [XOU74788.1]
  AB1S64_16925 [XOU75750.1]
  AB1S64_01715 [XOU76842.1]
  AB1S64_16920 [XOU75749.1]
  AB1S64_10005 [XOU78443.1]
  AB1S64_19415 [XOU76235.1]
  AB1S64_01660 [XOU76831.1]
GT4
  AB1S64_20615 [XOU76468.1]
  AB1S64_20655 [XOU76476.1]
  AB1S64_01955 [XOU76888.1]
  AB1S64_20645 [XOU76474.1]
  AB1S64_20600 [XOU76465.1]
  AB1S64_09490 [XOU78343.1]
  AB1S64_18995 [XOU76151.1]
  AB1S64_20650 [XOU76475.1]
GT5
  AB1S64_16285 [XOU75631.1]
GT9
  AB1S64_15710 [XOU75520.1]
GT19
  AB1S64_07750 (LpxB) [XOU78015.1]
GT26
  AB1S64_01680 [XOU76835.1]
GT28
  AB1S64_17015 (MurG) [XOU78584.1]
GT30
  AB1S64_19580 (WaaA) [XOU76268.1]
GT35
  AB1S64_16295 [XOU75633.1]
GT51
  AB1S64_17135 (MrcB) [XOU75790.1]
  AB1S64_18385 (PbpC) [XOU76036.1]
  AB1S64_07210 [XOU77909.1]
GT56
  AB1S64_10055 [XOU78452.1]
GT81
  AB1S64_04605 [XOU77406.1]
GT119
  AB1S64_04005 (RodA) [XOU77290.1]
  AB1S64_17020 (FtsW) [XOU75768.1]
GTnc
  AB1S64_07535 [XOU77973.1]
  AB1S64_10010 [XOU78444.1]
  AB1S64_16915 [XOU75748.1]
PL1
  AB1S64_03450 [XOU77179.1]
  AB1S64_09100 [XOU78268.1]
  AB1S64_16505 [XOU75675.1]
  AB1S64_16560 [XOU75686.1]
PL1+CBM35
  AB1S64_16535 [XOU75681.1]
PL1+CBM35+PL1
  AB1S64_16530 [XOU75680.1]
PL3
  AB1S64_18360 [XOU76031.1]
  AB1S64_05655 [XOU77612.1]
PL6
  AB1S64_04320 [XOU77352.1]
  AB1S64_04265 [XOU77341.1]
PL6+CBM16+CBM106
  AB1S64_04315 [XOU77351.1]
PL6+PL7+PL6
  AB1S64_06395 [XOU77758.1]
PL7
  AB1S64_06520 [XOU77781.1]
  AB1S64_04260 [XOU77340.1]
PL9
  AB1S64_05965 [XOU77673.1]
PL11+CBM35+CBM2
  AB1S64_12695 [XOU74960.1]
PL14
  AB1S64_01040 [XOU76709.1]
PL17
  AB1S64_04270 (Alg17) [XOU77342.1]
PL24
  AB1S64_03565 [XOU77202.1]
PL29
  AB1S64_01350 [XOU76771.1]
  AB1S64_17900 [XOU75940.1]
PL31
  AB1S64_09325 [XOU78311.1]
  AB1S64_05780 [XOU77636.1]
  AB1S64_07675 [XOU78000.1]
PL31+CBM6
  AB1S64_04465 [XOU77378.1]
PL38
  AB1S64_14605 [XOU75319.1]
PL43+CBM6+CBM32
  AB1S64_06825 [XOU77837.1]
CE2
  AB1S64_06040 [XOU77688.1]
  AB1S64_08850 [XOU78220.1]
  AB1S64_04940 [XOU77471.1]
CE8
  AB1S64_03455 [XOU77180.1]
  AB1S64_16525 [XOU75679.1]
CE9
  AB1S64_05535 (NagA) [XOU77589.1]
CE11
  AB1S64_16985 (LpxC) [XOU75762.1]
CE12
  AB1S64_05190 [XOU77521.1]
CE20
  AB1S64_08245 [XOU78101.1]
AA10+CBM2
  AB1S64_18235 [XOU76006.1]
CBM2
  AB1S64_15135 [XOU75420.1]
  AB1S64_18555 [XOU76067.1]
  AB1S64_15130 [XOU75419.1]
  AB1S64_06010 [XOU77682.1]
CBM2+CBM10
  AB1S64_18140 [XOU75988.1]
CBM2+CBM10+CBM10+GH26
  AB1S64_17305 [XOU78585.1]
CBM2+CBM10+GH10
  AB1S64_06035 [XOU77687.1]
CBM2+CBM10+GH5
  AB1S64_03605 [XOU77210.1]
  AB1S64_07490 [XOU77964.1]
CBM2+CBM2+GH6
  AB1S64_09275 [XOU78302.1]
CBM2+CBM35+PL1
  AB1S64_09080 [XOU78264.1]
CBM2+CBM35+PL10
  AB1S64_15965 (PelA) [XOU75568.1]
CBM2+CBM35+PL3
  AB1S64_09095 [XOU78267.1]
CBM2+CBM57
  AB1S64_20485 [XOU76443.1]
CBM5+CBM73+GH18
  AB1S64_12155 [XOU74855.1]
  AB1S64_02620 [XOU77018.1]
CBM6
  AB1S64_01170 [XOU76735.1]
  AB1S64_04375 [XOU77362.1]
  AB1S64_00995 [XOU76700.1]
CBM6+CBM6+CBM6+GH86
  AB1S64_07395 [XOU77945.1]
CBM6+CBM6+GH16
  AB1S64_18130 [XOU75986.1]
CBM6+CBM6+GH5
  AB1S64_06095 [XOU77699.1]
CBM6+GH5
  AB1S64_08260 [XOU78104.1]
CBM6+PLnc
  AB1S64_20330 [XOU76415.1]
CBM10+CBMnc+GH26
  AB1S64_02205 [XOU76937.1]
CBM13+CBM35+GH43
  AB1S64_06670 [XOU77810.1]
CBM13+GH43
  AB1S64_16170 [XOU75608.1]
CBM13+PL3
  AB1S64_12160 [XOU74856.1]
CBM16+CBM32+PL18
  AB1S64_04330 [XOU77354.1]
CBM20
  AB1S64_19950 [XOU76341.1]
CBM26+CBM26+CBM26
  AB1S64_08830 [XOU78216.1]
CBM32+CBM32
  AB1S64_13470 [XOU75107.1]
  AB1S64_19030 [XOU76158.1]
CBM32+CBM32+CBM32+GH3+CBM32
  AB1S64_19045 [XOU76161.1]
CBM32+CBM32+PL6
  AB1S64_00385 [XOU76585.1]
CBM32+CBM32+PL7
  AB1S64_13450 [XOU75103.1]
CBM32+CBM47+PL43
  AB1S64_02115 [XOU76919.1]
CBM32+PL7
  AB1S64_07935 [XOU78048.1]
  AB1S64_08320 [XOU78116.1]
CBM35+PL1
  AB1S64_01245 [XOU76750.1]
CBM35+PL10
  AB1S64_05960 (PelA) [XOU77672.1]
CBM41+CBM48+GH13
  AB1S64_18600 (PulA) [XOU76075.1]
CBM41+GH13
  AB1S64_18470 [XOU76051.1]
CBM48+GH13
  AB1S64_16300 (GlgX) [XOU75634.1]
  AB1S64_16305 (GlgB) [XOU75635.1]
CBM50
  AB1S64_07320 [XOU77931.1]
  AB1S64_00445 [XOU76595.1]
  AB1S64_14785 [XOU75353.1]
CBM56+CBM6+CBM6
  AB1S64_20460 [XOU76439.1]
CBM73
  AB1S64_13135 [XOU75041.1]
CBM85+GH10
  AB1S64_19905 [XOU76332.1]
CBM115+CBM115
  AB1S64_06430 [XOU77765.1]
CBMnc+CBM32+PL43
  AB1S64_12730 [XOU74967.1]

The entry described above is Saccharophagus degradans HMH0034.